Organism: Spirodela polyrhiza
Source: MapMan bin assignment (MapMan store resource 545)

Genes assigned to this bin (1):
- spipo26g0008900

MapMan bin: Amino acid metabolism > aspartate group amino acid biosynthesis > aspartate-derived amino acids > bifunctional homoserine dehydrogenase and aspartate kinase
Identifier: 4.2.2.4
Parent bin: Amino acid metabolism > aspartate group amino acid biosynthesis > aspartate-derived amino acids
